Cofactor and Prosthetic Group Biosynthesis in Shewanella oneidensis MR 1
Subsystem of EMBL GEMs Shewanella oneidensis MR 1, a genome-scale metabolic model of Shewanella oneidensis MR 1. It holds 158 reactions and 145 genes.
The model file names no subsystems; reactions are grouped by the subsystem or pathway that their identifiers have in BiGG, VMH, KEGG or MetaCyc, so a group may be only a fragment of its pathway.

1. 4-amino-4-deoxychorismate synthase, EC 2.6.1.85
   Chorismate + L-Glutamine → 4-amino-4-deoxychorismate + L-Glutamate  (cytosol)
   Genes: NP_716246.1 and NP_717818.1

2. 4-aminobenzoate synthase, EC 4.1.3.38
   4-amino-4-deoxychorismate → 4-Aminobenzoate + H+ + Pyruvate  (cytosol)
   Genes: NP_718199.1 or NP_718200.1

3. Dihydropteroate synthase, EC 2.5.1.15
   4-Aminobenzoate + 6-hydroxymethyl-dihydropterin pyrophosphate → Dihydropteroate + Diphosphate  (cytosol)
   Genes: NP_716823.1

4. Dihydrofolate synthase, EC 6.3.2.17
   ATP + Dihydropteroate + L-Glutamate → ADP + 7,8-Dihydrofolate + H+ + Phosphate  (cytosol)
   Genes: NP_718632.1

5. Dihydrofolate reductase, EC 1.5.1.3
   7,8-Dihydrofolate + H+ + Nicotinamide adenine dinucleotide phosphate - reduced ⇌ Nicotinamide adenine dinucleotide phosphate + 5,6,7,8-Tetrahydrofolate  (cytosol)
   Genes: NP_716403.1 or NP_719188.1

6. 1-deoxy-D-xylulose 5-phosphate synthase, EC 2.2.1.7
   Glyceraldehyde 3-phosphate + H+ + Pyruvate → CO2 + 1-deoxy-D-xylulose 5-phosphate  (cytosol)
   Genes: NP_717142.1

7. 1-deoxy-D-xylulose reductoisomerase, EC 1.1.1.267
   1-deoxy-D-xylulose 5-phosphate + H+ + Nicotinamide adenine dinucleotide phosphate - reduced → 2-C-methyl-D-erythritol 4-phosphate + Nicotinamide adenine dinucleotide phosphate  (cytosol)
   Genes: NP_717246.1

8. 2-C-methyl-D-erythritol 4-phosphate cytidylyltransferase, EC 2.7.7.60
   2-C-methyl-D-erythritol 4-phosphate + CTP + H+ → 4-(cytidine 5'-diphospho)-2-C-methyl-D-erythritol + Diphosphate  (cytosol)
   Genes: NP_718991.1

9. 4-(cytidine 5'-diphospho)-2-C-methyl-D-erythritol kinase, EC 2.7.1.148
   4-(cytidine 5'-diphospho)-2-C-methyl-D-erythritol + ATP → 2-phospho-4-(cytidine 5'-diphospho)-2-C-methyl-D-erythritol + ADP + H+  (cytosol)
   Genes: NP_719369.1

10. 2-C-methyl-D-erythritol 2,4-cyclodiphosphate synthase, EC 4.6.1.12
   2-phospho-4-(cytidine 5'-diphospho)-2-C-methyl-D-erythritol → 2-C-methyl-D-erythritol 2,4-cyclodiphosphate + CMP  (cytosol)
   Genes: NP_718990.1

11. 2C-methyl-D-erythritol 2,4 cyclodiphosphate dehydratase
   2-C-methyl-D-erythritol 2,4-cyclodiphosphate + Nicotinamide adenine dinucleotide - reduced → 1-hydroxy-2-methyl-2-(E)-butenyl 4-diphosphate + H2O + Nicotinamide adenine dinucleotide  (cytosol)
   Genes: NP_718866.1

12. 1-hydroxy-2-methyl-2-(E)-butenyl 4-diphosphate reductase (dmpp), EC 1.17.1.2
   H+ + 1-hydroxy-2-methyl-2-(E)-butenyl 4-diphosphate + Nicotinamide adenine dinucleotide - reduced → Dimethylallyl diphosphate + H2O + Nicotinamide adenine dinucleotide  (cytosol)
   Genes: NP_717992.1 or NP_719076.1

13. Dimethylallyltranstransferase, EC 2.5.1.1
   Dimethylallyl diphosphate + Isopentenyl diphosphate → Geranyl diphosphate + Diphosphate  (cytosol)
   Genes: NP_717143.1

14. Geranyltranstransferase, EC 2.5.1.10
   Geranyl diphosphate + Isopentenyl diphosphate → Farnesyl diphosphate + Diphosphate  (cytosol)
   Genes: NP_717143.1

15. Heme O synthase, EC 2.5.1.-
   Farnesyl diphosphate + H2O + Protoheme → Heme O + Diphosphate  (cytosol)
   Genes: NP_720130.1

16. Octaprenyl pyrophosphate synthase, EC 2.5.1.90
   Farnesyl diphosphate + 5 Isopentenyl diphosphate → All-trans-Octaprenyl diphosphate + 5 Diphosphate  (cytosol)
   Genes: NP_719195.2

17. 1,4-dihydroxy-2-naphthoate octaprenyltransferase
   1,4-Dihydroxy-2-naphthoate + All-trans-Octaprenyl diphosphate → 2-Demethylmenaquinone 8 + CO2 + H+ + Diphosphate  (cytosol)
   Genes: NP_717517.1

18. S-adenosylmethione:2-demethylmenaquinone methyltransferase
   2-Demethylmenaquinone 8 + S-Adenosyl-L-methionine → S-Adenosyl-L-homocysteine + H+ + Menaquinone 8  (cytosol)
   Genes: NP_719725.1 or NP_719727.1

19. L-aspartate oxidase
   L-Aspartate + Menaquinone 8 → H+ + Iminoaspartate + Menaquinol 8  (cytosol)
   Genes: NP_716961.1

20. Quinolinate synthase, EC 2.5.1.72
   Dihydroxyacetone phosphate + Iminoaspartate → 2 H2O + Phosphate + Quinolinate  (cytosol)
   Genes: NP_717932.1

21. Nicotinate-nucleotide diphosphorylase (carboxylating), EC 2.4.2.19
   2 H+ + 5-Phospho-alpha-D-ribose 1-diphosphate + Quinolinate → CO2 + Nicotinate D-ribonucleotide + Diphosphate  (cytosol)
   Genes: YP_007001321.1

22. 1,4-dihydroxy-2-naphthoate octaprenyltransferase, EC 2.5.1.74
   1,4-Dihydroxy-2-naphthoate + H+ + All-trans-Octaprenyl diphosphate → 2-Demethylmenaquinol 8 + CO2 + Diphosphate  (cytosol)
   Genes: NP_717517.1

23. S-adenosylmethione:2-demthylmenaquinole methyltransferase (menaquinone 8), EC 2.1.1.163
   2-Demethylmenaquinol 8 + S-Adenosyl-L-methionine → S-Adenosyl-L-homocysteine + H+ + Menaquinol 8  (cytosol)
   Genes: NP_718025.1 or NP_719727.1

24. Hydroxybenzoate octaprenyltransferase, EC 2.5.1.39
   4-Hydroxybenzoate + All-trans-Octaprenyl diphosphate → 3-Octaprenyl-4-hydroxybenzoate + Diphosphate  (cytosol)
   Genes: NP_716105.1

25. Octaprenyl-hydroxybenzoate decarboxylase, EC 4.1.1.98
   3-Octaprenyl-4-hydroxybenzoate + H+ → 2-Octaprenylphenol + CO2  (cytosol)
   Genes: NP_716142.1

26. 2-Octaprenylphenol hydroxylase
   2-Octaprenylphenol + 0.5 O2 → 2-Octaprenyl-6-hydroxyphenol  (cytosol)
   Genes: NP_719729.1

27. Undecaprenyl diphosphate synthase, EC 2.5.1, 2.5.1.31, 2.5.1.
   Farnesyl diphosphate + 8 Isopentenyl diphosphate → 8 Diphosphate + Undecaprenyl diphosphate  (cytosol)
   Genes: NP_717244.1

28. 1-hydroxy-2-methyl-2-(E)-butenyl 4-diphosphate reductase (ipdp), EC 1.17.1.2
   H+ + 1-hydroxy-2-methyl-2-(E)-butenyl 4-diphosphate + Nicotinamide adenine dinucleotide - reduced → H2O + Isopentenyl diphosphate + Nicotinamide adenine dinucleotide  (cytosol)
   Genes: NP_717992.1 or NP_719076.1

29. 2C-methyl-D-erythritol 2,4 cyclodiphosphate dehydratase
   2-C-methyl-D-erythritol 2,4-cyclodiphosphate + 2 Flavodoxin reduced + H+ → 2 Flavodoxin semi oxidized + 1-hydroxy-2-methyl-2-(E)-butenyl 4-diphosphate + H2O  (cytosol)
   Genes: NP_717920.1 and NP_718866.1

30. Pyridoxine 5'-phosphate synthase
   1-deoxy-D-xylulose 5-phosphate + Nicotinamide adenine dinucleotide + O-Phospho-4-hydroxy-L-threonine → CO2 + H+ + 2 H2O + Nicotinamide adenine dinucleotide - reduced + Pyridoxine 5'-phosphate + Phosphate  (cytosol)
   Genes: NP_716971.1 and NP_719180.1

31. Pyridoxine 5'-phosphate oxidase, EC 1.4.3.5
   O2 + Pyridoxine 5'-phosphate → Hydrogen peroxide + Pyridoxal 5'-phosphate  (cytosol)
   Genes: NP_718467.1

32. D-alanine transaminase
   D-Alanine + Pyridoxal 5'-phosphate → Pyridoxamine 5'-phosphate + Pyruvate  (cytosol)
   Genes: NP_718892.1 or NP_719020.1 or (NP_718892.1 and NP_719020.1)

33. Hypothetical enyme, EC 3.1.3.74
   H2O + Pyridoxamine 5'-phosphate → Phosphate + Pyridoxamine  (cytosol)
   Genes: NP_718344.1

34. Pyridoxamine kinase, EC 2.7.1.35
   ATP + Pyridoxamine → ADP + H+ + Pyridoxamine 5'-phosphate  (cytosol)

35. Pyridoxamine 5'-phosphate oxidase, EC 1.4.3.5
   H2O + O2 + Pyridoxamine 5'-phosphate → Hydrogen peroxide + Ammonium + Pyridoxal 5'-phosphate  (cytosol)
   Genes: NP_718467.1

36. Alanine transaminase
   L-Alanine + Pyridoxal 5'-phosphate → Pyridoxamine 5'-phosphate + Pyruvate  (cytosol)
   Genes: NP_718892.1 or NP_719020.1 or (NP_718892.1 and NP_719020.1)

37. Pyridoxine 5-phosphate phosphatase, EC 3.1.3.74
   H2O + Pyridoxine 5'-phosphate → Phosphate + Pyridoxine  (cytosol)
   Genes: NP_718344.1

38. Thiazole phosphate synthesis
   ATP + L-Cysteine + 1-deoxy-D-xylulose 5-phosphate + L-Tyrosine → 4-Methyl-5-(2-phosphoethyl)-thiazole + L-Alanine + AMP + CO2 + H+ + H2O + Diphosphate + 4-Hydroxy-benzyl alcohol  (cytosol)
   Genes: NP_719013.1 or NP_719454.1 or (NP_717147.1 and NP_717860.1 and NP_718030.1 and NP_718031.1 and NP_718032.1 and NP_718033.1)

39. Thiamine-phosphate diphosphorylase, EC 2.5.1.3
   2-Methyl-4-amino-5-hydroxymethylpyrimidine diphosphate + 4-Methyl-5-(2-phosphoethyl)-thiazole + H+ → Diphosphate + Thiamin monophosphate  (cytosol)
   Genes: NP_718034.2

40. Thiamine-phosphate kinase, EC 2.7.4.16
   ATP + Thiamin monophosphate → ADP + Thiamine diphosphate  (cytosol)
   Genes: NP_717147.1 or NP_719013.1

41. 2-oxoglutarate decarboxylase, EC 4.1.1.71
   2-Oxoglutarate + H+ + Thiamine diphosphate → CO2 + Succinate semialdehyde-thiamin diphosphate anion  (cytosol)
   Genes: NP_720089.1

42. 2-succinyl-6-hydroxy-2,4-cyclohexadiene 1-carboxylate synthase
   Isochorismate + Succinate semialdehyde-thiamin diphosphate anion → 2-Succinyl-6-hydroxy-2,4-cyclohexadiene-1-carboxylate + Pyruvate + Thiamine diphosphate  (cytosol)
   Genes: NP_720089.1

43. O-succinylbenzoate-CoA synthase, EC 4.2.1.113
   2-Succinyl-6-hydroxy-2,4-cyclohexadiene-1-carboxylate → H2O + O-Succinylbenzoate  (cytosol)
   Genes: NP_720091.1

44. O-succinylbenzoate-CoA ligase, EC 6.2.1.26
   ATP + Coenzyme A + O-Succinylbenzoate → AMP + Diphosphate + O-Succinylbenzoyl-CoA  (cytosol)
   Genes: NP_720092.2

45. Naphthoate synthase, EC 4.1.3.36
   O-Succinylbenzoyl-CoA → Coenzyme A + 1,4-Dihydroxy-2-naphthoate  (cytosol)
   Genes: NP_717986.1 or NP_720255.1

46. Thiamin pyrophosphatase, EC 3.6.1.15
   H2O + Thiamine diphosphate → H+ + Phosphate + Thiamin monophosphate  (cytosol)
   Genes: NP_718215.1

47. Thiazole phosphate synthesis
   ATP + Dehydroglycine + 1-deoxy-D-xylulose 5-phosphate + H+ + IscS with bound sulfur + Nicotinamide adenine dinucleotide phosphate - reduced → 4-Methyl-5-(2-phosphoethyl)-thiazole + AMP + CO2 + 2 H2O + IscS sulfur acceptor protein + Nicotinamide adenine dinucleotide phosphate + Diphosphate  (cytosol)
   Genes: NP_717147.1 and NP_717860.1 and NP_718030.1 and NP_718032.1 and NP_718033.1

48. ISC Cysteine desulfuration
   L-Cysteine + IscS sulfur acceptor protein → L-Alanine + IscS with bound sulfur  (cytosol)
   Genes: NP_717860.1

49. ISC [2Fe-2S] regeneration
   [2Fe-1S] desulfurated iron-sulfur cluster + IscS with bound sulfur + IscU scaffold protein → 4 H+ + IscS sulfur acceptor protein + IscU with bound [2Fe-2S] cluster  (cytosol)
   Genes: NP_717860.1 and NP_717861.1

50. ISC [2Fe-2S] Synthesis II
   Flavin adenine dinucleotide reduced + 2 Fe2+ + 2 IscS with bound sulfur + IscU with bound [2Fe-2S] cluster → Flavin adenine dinucleotide oxidized + 6 H+ + 2 IscS sulfur acceptor protein + IscU with two bound [2Fe-2S] clusters  (cytosol)
   Genes: NP_717860.1 and NP_717861.1 and NP_719836.2

51. ISC [4Fe-4S] Reduction
   Flavin adenine dinucleotide reduced + 2 H+ + IscU with two bound [2Fe-2S] clusters → Flavin adenine dinucleotide oxidized + IscU with bound [4Fe-4S] cluster  (cytosol)
   Genes: NP_717861.1

52. ISC [4Fe-4S] Transfer
   4 H+ + IscU with bound [4Fe-4S] cluster → [4Fe-4S] iron-sulfur cluster + IscU scaffold protein  (cytosol)
   Genes: NP_717861.1 and NP_717862.1

53. Iron-sulfur cluster damage (peroxide, spontaneous)
   2 [4Fe-4S] iron-sulfur cluster + 2 H+ + Hydrogen peroxide → 2 [3Fe-4S] damaged iron-sulfur cluster + 2 Fe3+ + 2 H2O  (cytosol)
   Genes: none (spontaneous)

54. Iron-sulfur cluster repair
   [3Fe-4S] damaged iron-sulfur cluster + Fe2+ → [4Fe-4S] iron-sulfur cluster  (cytosol)
   Genes: NP_719827.2

55. Iron-sulfur cluster damage (nitrous oxide, spontaneous)
   2 [4Fe-4S] iron-sulfur cluster + 2 H+ + 2 Nitric oxide → 2 [3Fe-4S] damaged iron-sulfur cluster + 2 Fe3+ + H2O + Nitrous oxide  (cytosol)
   Genes: none (spontaneous)

56. Fe(III) reduction
   Flavin adenine dinucleotide reduced + 2 Fe3+ → Flavin adenine dinucleotide oxidized + 2 Fe2+ + 2 H+  (cytosol)
   Genes: NP_716140.1

57. Ferrochelatase, EC 4.99.1.1
   Fe2+ + Protoporphyrin → 2 H+ + Protoheme  (cytosol)
   Genes: NP_717625.2

58. Sirohydrochlorin ferrochelatase, EC 4.99.1.4
   Fe2+ + Sirohydrochlorin → 3 H+ + Siroheme  (cytosol)
   Genes: NP_719268.1

59. Lipoate synthase
   [4Fe-4S] iron-sulfur cluster + 2 S-Adenosyl-L-methionine + H+ + Nicotinamide adenine dinucleotide + Octanoate (protein bound) → [2Fe-2S] iron-sulfur cluster + 2 5'-Deoxyadenosine + 2 Fe2+ + Lipoate (protein bound) + 2 L-Methionine + Nicotinamide adenine dinucleotide - reduced  (cytosol)
   Genes: NP_716786.1

60. Biotin synthase
   [2Fe-2S] iron-sulfur cluster + S-Adenosyl-L-methionine + Dethiobiotin → [2Fe-1S] desulfurated iron-sulfur cluster + Biotin + 5'-Deoxyadenosine + H+ + L-Methionine  (cytosol)
   Genes: NP_718324.1

61. Biotin synthase, EC 2.8.1.6
   Dethiobiotin + 2 Sulfur ⇌ Biotin + Hydrogen sulfide  (cytosol)
   Genes: NP_719456.1

62. 5'-deoxyadenosine nuclosidase
   5'-Deoxyadenosine + H2O → 5'-deoxyribose + Adenine  (cytosol)
   Genes: NP_716942.1 or NP_719245.1

63. ISC [2Fe-2S] Transfer
   4 H+ + IscU with bound [2Fe-2S] cluster → [2Fe-2S] iron-sulfur cluster + IscU scaffold protein  (cytosol)
   Genes: NP_717861.1 and NP_717862.1

64. MoaD sulfuration (nadh, assumed)
   IscS with bound sulfur + MoaD Protein with bound AMP + Nicotinamide adenine dinucleotide - reduced → AMP + IscS sulfur acceptor protein + MoaD Protein with thiocarboxylate + Nicotinamide adenine dinucleotide  (cytosol)
   Genes: NP_717860.1 and NP_719971.1

65. Molybdopterin synthase
   Cyclic pyranopterin monophosphate + Cu2+ + 2 MoaD Protein with thiocarboxylate → 5 H+ + 2 MoaD Protein with carboxylate + Molybdopterin  (cytosol)
   Genes: NP_719970.1 and NP_719971.1

66. Molybdopterin synthase sulfurylase
   ATP + H+ + MoaD Protein with carboxylate → MoaD Protein with bound AMP + Diphosphate  (cytosol)
   Genes: NP_715779.1

67. Molybdopterin adenylyltransferase, EC 2.7.7.75
   ATP + H+ + Molybdopterin → Adenylated molybdopterin + Diphosphate  (cytosol)
   Genes: NP_715707.1

68. Bis-molybdenum cofactor synthase
   Molybdenum cofactor + Adenylated molybdopterin → AMP + Bis-molybdenum cofactor + Cu2+  (cytosol)
   Genes: NP_715780.1

69. Bis-molybdopterin guanine dinucleotide synthase (single GDP)
   Bis-molybdenum cofactor + GTP + H+ → Bis-molybdopterin mono-guanine dinucleotide + Diphosphate  (cytosol)
   Genes: NP_720023.2 or NP_720238.1

70. Bis-molybdopterin guanine dinucleotide synthase
   Bis-molybdopterin mono-guanine dinucleotide + GTP + H+ → Bis-molybdopterin guanine dinucleotide + Diphosphate  (cytosol)
   Genes: NP_720023.2 or NP_720238.1

71. Molybdenum cofactor synthase
   2 H+ + Molybdate + Adenylated molybdopterin → AMP + Cu2+ + H2O + Molybdenum cofactor  (cytosol)
   Genes: NP_715780.1

72. Gamma-glutamylcysteine synthetase, EC 6.3.2.2
   ATP + L-Cysteine + L-Glutamate → ADP + Gamma-L-Glutamyl-L-cysteine + H+ + Phosphate  (cytosol)
   Genes: NP_719106.2

73. Glutathione synthetase, EC 6.3.2.3
   ATP + Gamma-L-Glutamyl-L-cysteine + Glycine → ADP + Reduced glutathione + H+ + Phosphate  (cytosol)
   Genes: NP_716462.1

74. Formaldehyde glutathione ligase (spontaneous), EC 4.4.1.22
   Formaldehyde + Reduced glutathione ⇌ Hydroxymethylglutathione  (cytosol)
   Genes: none (spontaneous)

75. Formaldehyde dehydrogenase, EC 1.1.1, 1.1.1.284
   Hydroxymethylglutathione + Nicotinamide adenine dinucleotide ⇌ S-Formylglutathione + H+ + Nicotinamide adenine dinucleotide - reduced  (cytosol)
   Genes: NP_717657.1

76. S-Formylglutathione hydralase, EC 3.1.2.12
   S-Formylglutathione + H2O → Formate + Reduced glutathione + H+  (cytosol)
   Genes: NP_717658.1 or NP_720476.1

77. Glutathione oxidoreductase, EC 1.8.1.7
   Oxidized glutathione + H+ + Nicotinamide adenine dinucleotide phosphate - reduced ⇌ 2 Reduced glutathione + Nicotinamide adenine dinucleotide phosphate  (cytosol)
   Genes: NP_720218.1

78. Glutamyl-tRNA synthetase, EC 6.1.1.24
   ATP + L-Glutamate + TRNA (Glu) → AMP + L-Glutamyl-tRNA(Glu) + Diphosphate  (cytosol)
   Genes: NP_716504.1 or YP_007001384.1

79. Glutamyl-tRNA reductase, EC 1.2.1.70
   L-Glutamyl-tRNA(Glu) + H+ + Nicotinamide adenine dinucleotide phosphate - reduced → L-Glutamate 1-semialdehyde + Nicotinamide adenine dinucleotide phosphate + TRNA (Glu)  (cytosol)
   Genes: NP_719367.1

80. Glutamate-1-semialdehyde aminotransferase, EC 5.4.3.8
   L-Glutamate 1-semialdehyde ⇌ 5-Amino-4-oxopentanoate  (cytosol)
   Genes: NP_716920.1

81. Porphobilinogen synthase, EC 4.2.1.24
   2 5-Amino-4-oxopentanoate → H+ + 2 H2O + Porphobilinogen  (cytosol)
   Genes: NP_718173.1 or NP_719736.1

82. Hydroxymethylbilane synthase, EC 4.3.1.8
   H2O + 4 Porphobilinogen → Hydroxymethylbilane + 4 Ammonium  (cytosol)
   Genes: NP_719838.1

83. Uroporphyrinogen-III synthase, EC 4.2.1.75
   Hydroxymethylbilane → H2O + Uroporphyrinogen III  (cytosol)
   Genes: NP_719839.1

84. Uroporphyrinogen methyltransferase, EC 2.1.1.107
   2 S-Adenosyl-L-methionine + Uroporphyrinogen III → 2 S-Adenosyl-L-homocysteine + Dihydrosirohydrochlorin + H+  (cytosol)
   Genes: NP_719268.1 or NP_719840.1

85. Sirohydrochlorin dehydrogenase (NAD), EC 1.3.1.76
   Dihydrosirohydrochlorin + Nicotinamide adenine dinucleotide → H+ + Nicotinamide adenine dinucleotide - reduced + Sirohydrochlorin  (cytosol)
   Genes: NP_719268.1

86. Uroporphyrinogen decarboxylase (uroporphyrinogen III), EC 4.1.1.37
   4 H+ + Uroporphyrinogen III → 4 CO2 + Coproporphyrinogen III  (cytosol)
   Genes: NP_716072.1

87. Coproporphyrinogen oxidase (O2 required), EC 1.3.3.3
   Coproporphyrinogen III + 2 H+ + O2 → 2 CO2 + 2 H2O + Protoporphyrinogen IX  (cytosol)
   Genes: NP_715680.1 or NP_720040.1

88. Protoporphyrinogen oxidase (aerobic), EC 1.3.3.4
   1.5 O2 + Protoporphyrinogen IX → 3 H2O + Protoporphyrin  (cytosol)
   Genes: NP_715669.1 or NP_719365.1

89. Protoporphyrinogen oxidase (anaerobic), EC 1.3.3.4
   3 Fumarate + Protoporphyrinogen IX → Protoporphyrin + 3 Succinate  (cytosol)
   Genes: NP_715669.1

90. Oxygen Independent coproporphyrinogen-III oxidase, EC 1.3.99.22
   2 S-Adenosyl-L-methionine + Coproporphyrinogen III → 2 CO2 + 2 5'-Deoxyadenosine + 2 L-Methionine + Protoporphyrinogen IX  (cytosol)
   Genes: NP_718913.1 or NP_720246.1

91. O-Phospho-4-hydroxy-L-threonine:2-oxoglutarate aminotransferase, EC 2.6.1.52
   L-Glutamate + 2-Oxo-3-hydroxy-4-phosphobutanoate ⇌ 2-Oxoglutarate + O-Phospho-4-hydroxy-L-threonine  (cytosol)
   Genes: NP_718000.2

92. 2-succinyl-5-enolpyruvyl-6-hydroxy-3-cyclohexene-1-carboxylate synthase, EC 2.2.1.9
   2-Oxoglutarate + H+ + Isochorismate → 2-succinyl-5-enolpyruvyl-6-hydroxy-3-cyclohexene-1-carboxylate + CO2  (cytosol)
   Genes: NP_720089.1

93. 2-succinyl-6-hydroxy-2,4-cyclohexadiene 1-carboxylate synthase, EC 4.2.99.20
   2-succinyl-5-enolpyruvyl-6-hydroxy-3-cyclohexene-1-carboxylate → 2-Succinyl-6-hydroxy-2,4-cyclohexadiene-1-carboxylate + Pyruvate  (cytosol)
   Genes: NP_720090.1

94. 4-Hydroxy-L-threonine synthase, EC 4.2.3.1
   H2O + O-Phospho-4-hydroxy-L-threonine → 4-Hydroxy-L-threonine + Phosphate  (cytosol)
   Genes: NP_718966.1

95. 4-Hydroxy-L-threonine kinase, EC 2.7.1
   4-Hydroxy-L-threonine + ATP → ADP + H+ + O-Phospho-4-hydroxy-L-threonine  (cytosol)
   Genes: NP_718967.1

96. 4-amino-2-methyl-5-phosphomethylpyrimidine synthetase
   5-amino-1-(5-phospho-D-ribosyl)imidazole + H2O → 4-Amino-2-methyl-5-phosphomethylpyrimidine + 2 Formate + 4 H+  (cytosol)
   Genes: NP_718035.1

97. Phosphomethylpyrimidine kinase, EC 2.7.4.7
   4-Amino-2-methyl-5-phosphomethylpyrimidine + ATP → 2-Methyl-4-amino-5-hydroxymethylpyrimidine diphosphate + ADP  (cytosol)

98. 2-Methyl-4-amino-5-hydroxymethylpyrimidine diphosphatase
   2-Methyl-4-amino-5-hydroxymethylpyrimidine diphosphate + H2O → 4-Amino-2-methyl-5-phosphomethylpyrimidine + H+ + Phosphate  (cytosol)
   Genes: NP_718215.1

99. 4-amino-2-methyl-5-phosphomethylpyrimidine synthetase
   5-amino-1-(5-phospho-D-ribosyl)imidazole + H2O + Nicotinamide adenine dinucleotide → 4-Amino-2-methyl-5-phosphomethylpyrimidine + 2 Formate + 3 H+ + Nicotinamide adenine dinucleotide - reduced  (cytosol)
   Genes: NP_718035.1

100. Aspartate 1-decarboxylase, EC 4.1.1.15
   L-Aspartate + H+ → Beta-Alanine + CO2  (cytosol)
   Genes: NP_717379.2

101. Pantothenate synthase, EC 6.3.2.1
   Beta-Alanine + ATP + (R)-Pantoate → AMP + H+ + (R)-Pantothenate + Diphosphate  (cytosol)
   Genes: NP_716500.1

102. Pantothenate kinase, EC 2.7.1.33
   ATP + (R)-Pantothenate → D-4'-Phosphopantothenate + ADP + H+  (cytosol)
   Genes: NP_715855.1

103. Phosphopantothenate-cysteine ligase, EC 6.3.2.5
   D-4'-Phosphopantothenate + CTP + L-Cysteine → N-((R)-4-Phosphopantothenoyl)-L-cysteine + CMP + H+ + Diphosphate  (cytosol)
   Genes: NP_719776.2

104. Phosphopantothenoylcysteine decarboxylase, EC 4.1.1.36
   N-((R)-4-Phosphopantothenoyl)-L-cysteine + H+ → CO2 + Pantetheine 4'-phosphate  (cytosol)
   Genes: NP_719776.2

105. Pantetheine-phosphate adenylyltransferase, EC 2.7.7.3
   ATP + H+ + Pantetheine 4'-phosphate → Dephospho-CoA + Diphosphate  (cytosol)
   Genes: NP_720200.1

106. Dephospho-CoA kinase, EC 2.7.1.24
   ATP + Dephospho-CoA → ADP + Coenzyme A + H+  (cytosol)
   Genes: NP_716051.1

107. L-aspartate oxidase
   L-Aspartate + Ubiquinone-8 → H+ + Iminoaspartate + Ubiquinol-8  (cytosol)
   Genes: NP_716961.1

108. L-aspartate oxidase, EC 1.5.99
   L-Aspartate + Fumarate → H+ + Iminoaspartate + Succinate  (cytosol)
   Genes: NP_716961.1

109. L-aspartate oxidase, EC 1.4.3.16
   L-Aspartate + O2 → H+ + Hydrogen peroxide + Iminoaspartate  (cytosol)
   Genes: NP_716961.1

110. Biotin synthase (ala-L producing)
   L-Cysteine + Dethiobiotin → L-Alanine + Biotin + 2 H+  (cytosol)
   Genes: NP_718324.1

111. Biotin synthase, EC 2.8.1.6
   S-Adenosyl-L-methionine + Dethiobiotin + Sulfur → Biotin + 5'-Deoxyadenosine + H+ + L-Methionine  (cytosol)
   Genes: NP_718324.1

112. Cobinamide adenyltransferase, EC 2.5.1.17
   ATP + Cobinamide + H+ ⇌ Adenosyl cobinamide + Inorganic triphosphate  (cytosol)
   Genes: NP_716667.1

113. Cob(I)alamin adenosyltransferase, EC 2.5.1.17
   ATP + Cob(I)alamin + H+ ⇌ Adenosylcobalamin + Inorganic triphosphate  (cytosol)
   Genes: NP_716667.1

114. Cobinamide adenyltransferase
   ATP + Cobinamide + H2O → Adenosyl cobinamide + Phosphate + Diphosphate  (cytosol)
   Genes: NP_716667.1

115. Cob(I)alamin adenosyltransferase, EC 2.5.1.17
   ATP + Cob(I)alamin + H2O → Adenosylcobalamin + Phosphate + Diphosphate  (cytosol)
   Genes: NP_716667.1

116. Chorismate pyruvate lyase, EC 4.1.3.40
   Chorismate → 4-Hydroxybenzoate + Pyruvate  (cytosol)
   Genes: NP_715773.1

117. Cyclic pyranopterin monophosphate synthase, EC 4.1.99.18
   GTP + H2O → Cyclic pyranopterin monophosphate + Diphosphate  (cytosol)
   Genes: NP_719972.1 and NP_719973.2

118. 3,4-Dihydroxy-2-butanone-4-phosphate synthase, EC 4.1.99.12
   D-Ribulose 5-phosphate → 3,4-dihydroxy-2-butanone 4-phosphate + Formate + H+  (cytosol)
   Genes: NP_715784.1 or NP_719016.1

119. Riboflavin synthase, EC 2.5.1.78
   4-(1-D-Ribitylamino)-5-aminouracil + 3,4-dihydroxy-2-butanone 4-phosphate → 6,7-Dimethyl-8-(1-D-ribityl)lumazine + 2 H2O + Phosphate  (cytosol)
   Genes: NP_717892.1 or NP_719015.1

120. Riboflavin synthase, EC 2.5.1.9
   2 6,7-Dimethyl-8-(1-D-ribityl)lumazine → 4-(1-D-Ribitylamino)-5-aminouracil + Riboflavin  (cytosol)
   Genes: NP_719015.1 or NP_719017.1

121. Flavin reductase, EC 1.5.1.41
   H+ + Nicotinamide adenine dinucleotide phosphate - reduced + Riboflavin → Nicotinamide adenine dinucleotide phosphate + Reduced riboflavin  (cytosol)
   Genes: NP_716140.1 or (NP_719276.1 and NP_719277.1)

122. Flavin reductase (NAD), EC 1.5.1.41
   H+ + Nicotinamide adenine dinucleotide - reduced + Riboflavin → Nicotinamide adenine dinucleotide + Reduced riboflavin  (cytosol)
   Genes: NP_716140.1

123. Riboflavin kinase, EC 2.7.1.26
   ATP + Riboflavin → ADP + FMN + H+  (cytosol)
   Genes: NP_716068.1 or NP_719080.1

124. FMN adenylyltransferase, EC 2.7.7.2
   ATP + FMN + H+ → Flavin adenine dinucleotide oxidized + Diphosphate  (cytosol)
   Genes: NP_719080.1

125. FMN reductase, EC 1.5.1.42
   FMN + H+ + Nicotinamide adenine dinucleotide - reduced → Reduced FMN + Nicotinamide adenine dinucleotide  (cytosol)
   Genes: NP_716140.1 or NP_718946.1

126. FMN reductase, EC 1.5.1.39
   FMN + H+ + Nicotinamide adenine dinucleotide phosphate - reduced → Reduced FMN + Nicotinamide adenine dinucleotide phosphate  (cytosol)
   Genes: NP_716140.1 or (NP_719276.1 and NP_719277.1)

127. Erythrose 4-phosphate dehydrogenase, EC 1.2.1.72
   D-Erythrose 4-phosphate + H2O + Nicotinamide adenine dinucleotide ⇌ 4-Phospho-D-erythronate + 2 H+ + Nicotinamide adenine dinucleotide - reduced  (cytosol)
   Genes: NP_716174.1 or NP_716560.1

128. Erythronate 4-phosphate (4per) dehydrogenase, EC 1.1.1.290
   4-Phospho-D-erythronate + Nicotinamide adenine dinucleotide ⇌ H+ + Nicotinamide adenine dinucleotide - reduced + 2-Oxo-3-hydroxy-4-phosphobutanoate  (cytosol)
   Genes: NP_718635.1

129. FAD reductase, EC 1.5.1.45
   Flavin adenine dinucleotide oxidized + H+ + Nicotinamide adenine dinucleotide - reduced → Flavin adenine dinucleotide reduced + Nicotinamide adenine dinucleotide  (cytosol)
   Genes: NP_716140.1

130. FAD reductase, EC 1.5.1.45
   Flavin adenine dinucleotide oxidized + H+ + Nicotinamide adenine dinucleotide phosphate - reduced → Flavin adenine dinucleotide reduced + Nicotinamide adenine dinucleotide phosphate  (cytosol)
   Genes: NP_719276.1 and NP_719277.1

131. GDP diphosphokinase, EC 2.7.6.5
   ATP + GDP → AMP + H+ + Guanosine 3',5'-bis(diphosphate)  (cytosol)
   Genes: NP_715999.1 or NP_719004.1

132. Guanosine-3',5'-bis(diphosphate) 3'-diphosphatase, EC 3.1.7.2
   H2O + Guanosine 3',5'-bis(diphosphate) → GDP + Diphosphate  (cytosol)
   Genes: NP_715999.1

133. Glutathione hydralase (periplasmic), EC 3.4.19, 3.4.19.13
   Reduced glutathione + H2O → Cys-Gly + L-Glutamate  (periplasm)
   Genes: NP_717559.1

134. GTP cyclohydrolase I, EC 3.5.4.16
   GTP + H2O → 2-Amino-4-hydroxy-6-(erythro-1,2,3-trihydroxypropyl)dihydropteridine triphosphate + Formate + H+  (cytosol)
   Genes: NP_719781.1

135. Dihydroneopterin triphosphate pyrophosphatase, EC 3.6.1.67
   2-Amino-4-hydroxy-6-(erythro-1,2,3-trihydroxypropyl)dihydropteridine triphosphate + H2O → Dihydroneopterin monophosphate + H+ + Diphosphate  (cytosol)
   Genes: NP_716048.1 or NP_716951.1 or NP_717949.1 or NP_719768.1

136. Dihydroneopterin monophosphate dephosphorylase, EC 3.6.1.-
   Dihydroneopterin monophosphate + H2O → Dihydroneopterin + Phosphate  (cytosol)
   Genes: NP_716951.1 or NP_717949.1 or NP_719768.1

137. Dihydroneopterin aldolase reversible, EC 4.1.2.25
   Dihydroneopterin ⇌ 6-hydroxymethyl dihydropterin + Glycolaldehyde  (cytosol)

138. 6-hydroxymethyl-dihydropterin pyrophosphokinase, EC 2.7.6.3
   6-hydroxymethyl dihydropterin + ATP → 6-hydroxymethyl-dihydropterin pyrophosphate + AMP + H+  (cytosol)
   Genes: NP_716502.1 or NP_716914.1

139. GTP cyclohydrolase II (25drapp), EC 3.5.4.25
   GTP + 3 H2O → 2,5-Diamino-6-(ribosylamino)-4-(3H)-pyrimidinone 5'-phosphate + Formate + 2 H+ + Diphosphate  (cytosol)
   Genes: NP_718403.1

140. Diaminohydroxyphosphoribosylaminopryrimidine deaminase (25drapp), EC 3.5.4.26
   2,5-Diamino-6-(ribosylamino)-4-(3H)-pyrimidinone 5'-phosphate + H+ + H2O → 5-Amino-6-(5'-phosphoribosylamino)uracil + Ammonium  (cytosol)
   Genes: NP_719018.1

141. 5-amino-6-(5-phosphoribosylamino)uracil reductase, EC 1.1.1.193
   5-Amino-6-(5'-phosphoribosylamino)uracil + H+ + Nicotinamide adenine dinucleotide phosphate - reduced → 5-Amino-6-(5'-phosphoribitylamino)uracil + Nicotinamide adenine dinucleotide phosphate  (cytosol)
   Genes: NP_719018.1

142. Pyrimidine phosphatase, EC 3.1.3.-
   5-Amino-6-(5'-phosphoribitylamino)uracil + H2O → 4-(1-D-Ribitylamino)-5-aminouracil + Phosphate  (cytosol)

143. GTP diphosphokinase, EC 2.7.6.5
   ATP + GTP → AMP + Guanosine 3'-diphosphate 5'-triphosphate + H+  (cytosol)
   Genes: NP_719004.1

144. Guanosine 3'-diphosphate 5'-triphosphate 3'-diphosphatase, EC 3.1.7.2
   Guanosine 3'-diphosphate 5'-triphosphate + H2O → GTP + Diphosphate  (cytosol)
   Genes: NP_715999.1

145. Guanosine-5'-triphosphate,3'-diphosphate diphosphatase, EC 3.6.1.40
   Guanosine 3'-diphosphate 5'-triphosphate + H2O → H+ + Phosphate + Guanosine 3',5'-bis(diphosphate)  (cytosol)
   Genes: NP_717785.1

146. Hydroxymethylpyrimidine kinase (ATP), EC 2.7.1.49
   4-Amino-5-hydroxymethyl-2-methylpyrimidine + ATP → 4-Amino-2-methyl-5-phosphomethylpyrimidine + ADP + H+  (cytosol)
   Genes: NP_718471.1

147. Isochorismate synthase, EC 5.4.4.2
   Chorismate ⇌ Isochorismate  (cytosol)
   Genes: NP_720229.1

148. Lipoyl(octanoyl) transferase
   H+ + Octanoyl-ACP (n-C8:0ACP) → Acyl carrier protein + Octanoate (protein bound)  (cytosol)
   Genes: NP_716787.2

149. 3-methyl-2-oxobutanoate hydroxymethyltransferase, EC 2.1.2.11
   3-Methyl-2-oxobutanoate + H2O + 5,10-Methylenetetrahydrofolate → 2-Dehydropantoate + 5,6,7,8-Tetrahydrofolate  (cytosol)
   Genes: NP_716501.1

150. 2-dehydropantoate 2-reductase, EC 1.1.1.169
   2-Dehydropantoate + H+ + Nicotinamide adenine dinucleotide phosphate - reduced → Nicotinamide adenine dinucleotide phosphate + (R)-Pantoate  (cytosol)
   Genes: NP_719353.1 or NP_719873.1

151. NAD diphosphatase, EC 3.6.1.9
   H2O + Nicotinamide adenine dinucleotide → AMP + 2 H+ + NMN  (cytosol)
   Genes: NP_718468.1

152. Nicotinamide-nucleotide adenylyltransferase, EC 2.7.7.18
   ATP + H+ + NMN → Nicotinamide adenine dinucleotide + Diphosphate  (cytosol)
   Genes: NP_716796.1

153. NAD kinase, EC 2.7.1.23
   ATP + Nicotinamide adenine dinucleotide → ADP + H+ + Nicotinamide adenine dinucleotide phosphate  (cytosol)
   Genes: NP_717140.2

154. NAD nucleosidase, EC 3.5.1.-
   H2O + Nicotinamide adenine dinucleotide → ADPribose + H+ + Nicotinamide  (cytosol)

155. Nicotinamidase, EC 3.5.1.19
   H2O + Nicotinamide → Nicotinate + Ammonium  (cytosol)
   Genes: NP_720106.1

156. NAD synthase (nh3), EC 6.3.1.5
   ATP + Deamino-NAD+ + Ammonium → AMP + H+ + Nicotinamide adenine dinucleotide + Diphosphate  (cytosol)
   Genes: NP_717627.1

157. Nmn hydrolysis, EC 3.1.3.5
   H2O + NMN → Phosphate + N Ribosylnicotinamide C11H15N2O5  (extracellular space)
   Genes: NP_719276.1

158. Tyrosine lyase, EC 4.1.99.19
   S-Adenosyl-L-methionine + Nicotinamide adenine dinucleotide phosphate - reduced + L-Tyrosine → P-Cresol + 5'-Deoxyadenosine + Dehydroglycine + H+ + L-Methionine + Nicotinamide adenine dinucleotide phosphate  (cytosol)
   Genes: NP_718031.1

Genes: NP_718215.1, NP_718967.1, NP_718966.1, NP_716942.1, NP_719245.1, NP_718199.1, NP_718200.1, NP_716246.1, NP_717818.1, NP_718892.1, NP_719020.1, NP_718025.1, NP_719727.1, NP_719725.1, NP_718035.1, NP_719018.1, NP_717379.2, NP_716961.1, NP_715780.1, NP_720023.2, NP_720238.1, NP_718324.1, NP_719456.1, NP_716667.1, NP_719369.1, NP_715773.1, NP_719972.1, NP_719973.2, NP_715680.1, NP_720040.1, NP_718913.1, NP_720246.1, NP_715784.1, NP_719016.1, NP_716403.1, NP_719188.1, NP_718632.1, NP_717517.1, NP_716823.1, NP_717143.1, NP_717992.1, NP_719076.1, NP_716951.1, NP_717949.1, NP_719768.1, NP_716048.1, NP_716051.1, NP_719353.1, NP_719873.1, NP_717246.1, NP_717142.1, NP_716174.1, NP_716560.1, NP_716140.1, NP_719276.1, NP_719277.1, NP_717657.1, NP_717625.2, NP_719827.2, NP_719080.1, NP_718946.1, NP_716920.1, NP_715999.1, NP_719004.1, NP_719106.2, NP_719367.1, NP_716504.1, YP_007001384.1, NP_720218.1, NP_717559.1, NP_716462.1, NP_719781.1, NP_718403.1, NP_717785.1, NP_716105.1, NP_720130.1, NP_719838.1, NP_718471.1, NP_716502.1, NP_716914.1, NP_718344.1, NP_717860.1, NP_717861.1, NP_719836.2, NP_717862.1, NP_720229.1, NP_716787.2, NP_716786.1, NP_718866.1, NP_717920.1, NP_718990.1, NP_718991.1, NP_719971.1, NP_716501.1, NP_715707.1, NP_719970.1, NP_715779.1, NP_718468.1, NP_717140.2, NP_717627.1, NP_716796.1, NP_720106.1, YP_007001321.1, NP_717986.1, NP_720255.1, NP_719195.2, NP_718000.2, NP_716142.1, NP_719729.1, NP_720089.1, NP_716500.1, NP_718467.1, NP_716971.1, NP_719180.1, NP_718635.1, NP_715855.1, NP_718173.1, NP_719736.1, NP_719776.2, NP_715669.1, NP_719365.1, NP_720200.1, NP_717932.1, NP_716068.1, NP_717892.1, NP_719015.1, NP_719017.1, NP_717658.1, NP_720476.1, NP_720090.1, NP_719268.1, NP_720092.2, NP_720091.1, NP_719013.1, NP_719454.1, NP_717147.1, NP_718030.1, NP_718031.1, NP_718032.1, NP_718033.1, NP_718034.2, NP_717244.1, NP_719840.1, NP_719839.1, NP_716072.1